Pathway: Glyoxylate and dicarboxylate metabolism - Gleimia europaea
KEGG pathway geu00630
Organism: Gleimia europaea (Prokaryotes > Bacteria > Actinomycetota > Gleimia)
Genes are placed on KEGG's reference pathway by orthology. The organism may not use every step.
Class: Metabolism > Carbohydrate metabolism

[Glyoxylate cycle (module M00012, partly present)]
1) Acetyl-CoA + Oxaloacetate <=> Citrate. Citrate + CoA <=> Acetyl-CoA + H2O + Oxaloacetate (R00351, EC 2.3.3.1). Catalysed by citrate synthase: CJ185_002265.
2) Citrate <=> cis-Aconitate. Citrate <=> cis-Aconitate + H2O (R01325, EC 4.2.1.3). Catalysed by aconitate hydratase A / 2-methylisocitrate dehydratase: CJ185_004090.
3) cis-Aconitate <=> Isocitrate. Isocitrate <=> cis-Aconitate + H2O (R01900, EC 4.2.1.3). Catalysed by aconitate hydratase A / 2-methylisocitrate dehydratase: CJ185_004090.
4) Isocitrate => Glyoxylate. Reaction R00479. No gene is listed for this step.
5) Acetyl-CoA + Glyoxylate => (S)-Malate. Reaction R00472 or R00473 then R10612. No gene is listed for this step.
6) (S)-Malate <=> Oxaloacetate. (S)-Malate + NAD+ <=> Oxaloacetate + NADH + H+ (R00342, EC 1.1.1.37). Catalysed by malate dehydrogenase: CJ185_001920.

[Further reactions]
* 2-Phosphoglycolate => Glycolate. 2-Phosphoglycolate + H2O <=> Glycolate + Orthophosphate (R01334, EC 3.1.3.18). Catalysed by phosphoglycolate phosphatase: CJ185_004900.
* Glyoxylate + L-Glutamate => 2-Oxoglutarate + Glycine. Glycine + 2-Oxoglutarate <=> Glyoxylate + L-Glutamate (R00372, EC 2.6.1.-). Catalysed by 2-aminoadipate transaminase: CJ185_009470.
* Glyoxylate => Glycine. L-Alanine + Glyoxylate <=> Pyruvate + Glycine (R00369, EC 2.6.1.-). Catalysed by 2-aminoadipate transaminase: CJ185_009470.
* Glycine => L-Serine. 5,10-Methylenetetrahydrofolate + Glycine + H2O <=> Tetrahydrofolate + L-Serine (R00945, EC 2.1.2.1). Catalysed by glycine hydroxymethyltransferase: glyA (CJ185_001940).
* 2-Oxoglutarate + Glyoxylate => 2-Hydroxy-3-oxoadipate. 2-Hydroxy-3-oxoadipate + CO2 <=> 2-Oxoglutarate + Glyoxylate (R00474, EC 2.2.1.5). Catalysed by multifunctional 2-oxoglutarate metabolism enzyme: CJ185_006375.
* N-Formylderivatives => Formate. 10-Formyltetrahydrofolate + H2O <=> Formate + Tetrahydrofolate (R00944, EC 3.5.1.10). Catalysed by formyltetrahydrofolate deformylase: purU (CJ185_001925).
